L-methionine biosynthesis via de novo pathway in Inhella inkyongensis

Class: Amino-acid biosynthesis. Proteins placed by automatic annotation (unreviewed entries).

Sub-pathway: L-homoserine from L-aspartate
Step 1 of 3: aspartate kinase (EC 2.7.2.4). Genes: HNQ51_001181 (A0A840S385)
  L-aspartate + ATP = 4-phospho-L-aspartate + ADP [RHEA:23776]
Step 2 of 3: aspartate-semialdehyde dehydrogenase (EC 1.2.1.11). Genes: asd (HNQ51_002780, A0A840SAE0), asd (HNQ51_002880, A0A840SAP2)
  L-aspartate 4-semialdehyde + phosphate + NADP(+) = 4-phospho-L-aspartate + NADPH + H(+) [RHEA:24284]

Sub-pathway: O-succinyl-L-homoserine from L-homoserine
Step 1 of 1: homoserine O-succinyltransferase (EC 2.3.1.46). Genes: metXS (HNQ51_000342, A0A840S3D5)
  L-homoserine + succinyl-CoA = O-succinyl-L-homoserine + CoA [RHEA:22008]

Sub-pathway: L-homocysteine from O-succinyl-L-homoserine
Step 1 of 1. Genes: metZ (HNQ51_002869, A0A840SB07)
  O-succinyl-L-homoserine + hydrogen sulfide = L-homocysteine + succinate [RHEA:27826]

Sub-pathway: L-methionine from L-homocysteine (MetH route)
Step 1 of 1: methionine synthase (EC 2.1.1.13). Genes: HNQ51_002224 (A0A840S3I8)
  (6S)-5-methyl-5,6,7,8-tetrahydrofolate + L-homocysteine = (6S)-5,6,7,8-tetrahydrofolate + L-methionine [RHEA:11172]

Not placed at a step:
Other members. Genes: HNQ51_000865 (A0A840S216)
